One subsystem of Path2Models BMID000000140479, a genome-scale metabolic model of Pyrobaculum calidifontis (strain JCM 11548 / VA1): 1 reaction and 1 gene.
The model assigns no subsystems; reactions are grouped by the KEGG pathway of their KEGG reaction, so a group may be only a fragment of its pathway. Arrows are two-way because the pipeline did not curate directions.

1. Chloroacetic acid halidohydrolase, EC 3.8.1.10, 3.8.1.2, 3.8.1.3, 3.8.1.9
   H(+) + glycolate + Cl(-) ⇌ chloroacetate + H2O  (intracellular)
   Genes: MetaCyc_GIX2_893_MONOMER
   KEGG R05287

Subsystem: Chlorocyclohexane and chlorobenzene degradation